Pyridoxal phosphate biosynthesis in Frigoriglobus tundricola PL17

Genome GCF_013128195.2 (Planctomycetota); 5 of 8 orthologous groups present.

- PdxB, 4-phosphoerythronate dehydrogenase (COG1052; EC 1.1.1.290): FTUN_RS19965 (WP_171472393.1, 327 aa), FTUN_RS28495 (WP_171473854.1, 330 aa), FTUN_RS36785 (WP_171475289.1, 314 aa)
- dxs, Deoxyxylulose-5-phosphate synthase (COG1154; EC 2.2.1.7): FTUN_RS20095 (WP_171472417.1, 638 aa)
- pdxA, 4-hydroxy-L-threonine phosphate dehydrogenase PdxA (COG1995; EC 1.1.1.262): FTUN_RS01115 (WP_227254700.1, 336 aa)
- pdxJ, Pyridoxine 5'-phosphate synthase PdxJ (COG0854; EC 2.6.99.2): FTUN_RS26000 (WP_171473443.1, 245 aa)
- pdxH, Pyridoxine/pyridoxamine 5'-phosphate oxidase (COG0259; EC 1.4.3.5): FTUN_RS35415 (WP_227254603.1, 216 aa)
Not found in this genome: pdxK (COG2240), SNZ1 (COG0214), SNZ2 (COG0311)
